EMBL GEMs Nocardioides dokdonensis FR1436: Exchange and demand reactions
Organism: Nocardioides dokdonensis FR1436
143 reactions.

Boundary reactions, extracellular space, both ways: (S)-Propane-1,2-diol; D-Glucose; H2O; H+; 3 Hydroxyphenylacetic acid; L-alanine-D-glutamate-meso-2,6-diaminoheptanedioate; 4-Hydroxybenzaldehyde; L-Alanine; Chloride; L-alanine-D-glutamate-meso-2,6-diaminoheptanedioate-D-alanine; L Arabinitol; Acetoacetate; Acetaldehyde; N-Acetyl-D-glucosamine; Choline; Phosphate; Acetyl-cystine-bimane; Inosine; Ammonium; Adenine; D-Alanyl-D-alanine; L-Cysteine; D-Alanine; L-Glutamine; Glycine; L-Serine; L-Threonine; L-Arginine; Cys-Gly; Maltose; N-Acetyl-D-glucosamine(anhydrous)N-Acetylmuramic acid; D Arabinose; Fe3+; L-Lysine; Ornithine; L-Aspartate; Arsenite; Arsenate; Potassium; L-Proline; Cellobiose; Methanol; Alpha Methyl D glucoside; Beta Methylglucoside; Bimane; Butyrate (n-C4:0); Benzoate; Calcium; Choline sulfate; Magnesium; Mn2+; Co2+; Zinc; Succinate; Formate; CMP; CO2; Cytosine; Cu2+; O2; L-Glutamate; Cytidine; Deoxyadenosine; DAMP; Decanoate (n-C10:0); DCMP; Deoxycytidine; Dodecanoate (n-C12:0); DGMP; Deoxyguanosine; Deoxyribose; D-Serine; DTMP; Octadecenoate (n-C18:1); Ethanolamine; Fe2+; Folate; D-Fructose; Reduced glutathione; D-Gluconate; D-Glucuronate; D-Glyceraldehyde; Glycine betaine; Glycerol; GMP; Guanosine; Guanine; Hydrogen sulfide; 3-hydroxycinnamic acid; Protoheme; Hexanesulfonate; 4-Hydroxyphenylacetate; 3-(3-hydroxy-phenyl)propionate; Hypoxanthine; Taurine; Isobutyrate; L-Idonate; L-Isoleucine; IMP; Indole; D-Malate; Maltoheptaose; Two linked disacharide pentapeptide murein units (uncrosslinked, middle of chain); Two disacharide linked murein units, pentapeptide crosslinked tetrapeptide (A2pm->D-ala) (middle of chain); Two disacharide linked murein units, pentapeptide corsslinked tripeptide (A2pm->A2pm) (middle of chain); Three linked disacharide pentapeptide murein units (uncrosslinked, middle of chain); Three disacharide linked murein units (pentapeptide crosslinked tetrapeptide (A2pm->D-ala) tetrapeptide corsslinked tetrapeptide (A2pm->D-ala)) (middle of chain); L-Methionine; Undecaprenyl-diphospho-N-acetylmuramoyl-(N-acetylglucosamine)-L-ala-D-glu-meso-2,6-diaminopimeloyl-D-ala-D-ala; Undecaprenyl diphosphate; Nitrite; UMP; Nitrate; Nitric oxide; Uridine; Undecaprenyl diphosphate galactose-rhamnose-mannose-abequose-acetyl; Octanoate (n-C8:0); Phenylacetic acid; (R)-Pantothenate; Propionate (n-C3:0); L-Prolinylglycine; Putrescine; Pyridoxine; Sulfate; Raffinose; Spermidine; Urea; D-Ribose; Salmochelin-S4-Fe-III; Salmochelin-S4; D-Sorbitol; D-tartrate; L-tartrate; Thymidine; Trimethylamine; Trimethylamine N-oxide; Trehalose; Uracil; Xanthine; Xanthosine 5'-phosphate; Xanthosine.
Boundary reactions, cytosol, leaves the system: 4-Hydroxy-benzyl alcohol; Siroheme.